N(7)-methylguanine-tRNA biosynthesis in Dickeya dadantii 3937

Class: tRNA modification. Proteins placed by automatic annotation (unreviewed entries).

Member: tRNA (guanine(46)-N(7))-methyltransferase (EC 2.1.1.33). Genes: yggH (Dda3937_03398, E0SBT7)
  guanosine(46) in tRNA + S-adenosyl-L-methionine = N(7)-methylguanosine(46) in tRNA + S-adenosyl-L-homocysteine [RHEA:42708]
